MapMan bin: External stimuli response > light > UV-A/blue light > PLP-mediated photoperception
Species: Vaccinium macrocarpon
Database: MapMan bin assignment (PLAZA 5.0)
Identifier: 26.1.2.4
Parent bin: External stimuli response > light > UV-A/blue light
Child terms with annotated genes: External stimuli response > light > UV-A/blue light > PLP-mediated photoperception > photoreceptor (PLP) (1)

External stimuli response > light > UV-A/blue light > PLP-mediated photoperception > photoreceptor (PLP) (1):
vmacro01227
